Organism: Opisthorchis viverrini. Proteins placed by automatic annotation (unreviewed entries).

Member: ribonucleoside-diphosphate reductase (EC 1.17.4.1). Genes: T265_03280 (A0A074ZS41), T265_06062 (A0A075AEJ4), X801_01157 (A0A1S8X8D8)
  a 2'-deoxyribonucleoside 5'-diphosphate + [thioredoxin]-disulfide + H2O = a ribonucleoside 5'-diphosphate + [thioredoxin]-dithiol [RHEA:23252]

Pathway: DNA replication (genetic information processing) in Opisthorchis viverrini.
